Organism: Allobranchiibius huperziae. Proteins placed by automatic annotation (unreviewed entries).

Sub-pathway: GMP from XMP (L-Gln route)
Step 1 of 1: GMP synthase (glutamine-hydrolyzing) (EC 6.3.5.2). Genes: guaA (HNR15_000738, A0A853DHU9)
  XMP + L-glutamine + ATP + H2O = GMP + L-glutamate + AMP + diphosphate + 2 H(+) [RHEA:11680]

Pathway: GMP biosynthesis (purine metabolism) in Allobranchiibius huperziae.
